L-phenylalanine degradation in Nitrospirillum viridazoti CBAmc

Class: Amino-acid degradation. Proteins placed by automatic annotation (unreviewed entries).

Sub-pathway: acetoacetate and fumarate from L-phenylalanine
Step 1 of 6: phenylalanine 4-monooxygenase (EC 1.14.16.1). Genes: Y958_12200 (A0A248JSM8)
  (6R)-L-erythro-5,6,7,8-tetrahydrobiopterin + L-phenylalanine + O2 = (4aS,6R)-4a-hydroxy-L-erythro-5,6,7,8-tetrahydrobiopterin + L-tyrosine [RHEA:20273]
Step 4 of 6: homogentisate 1,2-dioxygenase (EC 1.13.11.5). Genes: hmgA (Y958_16200, A0A248JZC3)
  homogentisate + O2 = 4-maleylacetoacetate + H(+) [RHEA:15449]

Not placed at a step:
Other members. Genes: fahA (Y958_16195, A0A248JXV3)
